Pathway: Viral life cycle - HIV-1 - Vibrio ostreae
KEGG pathway vos03250
Organism: Vibrio ostreae (Prokaryotes > Bacteria > other Gammaproteobacteria > Vibrio)
The steps and any description are KEGG's general ones. This genome's genes are matched to them by orthology.
Only part of this genome's gene assignments is listed here.
Class: Genetic Information Processing > Information processing in viruses

## Genes
  KNV97_06390: peptidylprolyl isomerase [K03767; EC 5.2.1.8]
